Organism: Oryza brachyantha
Source: MapMan bin assignment (PLAZA 5.0)

Genes assigned to this bin (3):
- OB02G19240
- OB06G30840
- LOC102708249 (E3 ubiquitin-protein ligase GW2-like)

MapMan bin: Protein homeostasis > ubiquitin-proteasome system > ubiquitin-fold protein conjugation > ubiquitin conjugation (ubiquitylation) > ubiquitin-ligase E3 activities > RING-domain E3 ligase activities > E3 ubiquitin ligase (DA2)
Identifier: 19.2.2.1.4.3.6
Parent bin: Protein homeostasis > ubiquitin-proteasome system > ubiquitin-fold protein conjugation > ubiquitin conjugation (ubiquitylation) > ubiquitin-ligase E3 activities > RING-domain E3 ligase activities
